# Ubiquinone and other terpenoid-quinone biosynthesis - Gordonia iterans
KEGG pathway git00130
Organism: Gordonia iterans (Prokaryotes > Bacteria > Actinomycetota > Gordonia)
Genes are placed on KEGG's reference pathway by orthology. The organism may not use every step.
Class: Metabolism > Metabolism of cofactors and vitamins

Ubiquinone (UQ), also called coenzyme Q, and plastoquinone (PQ) are electron carriers in oxidative phosphorylation and photosynthesis, respectively. The quinoid nucleus of ubiquinone is derived from the shikimate pathway; 4-hydroxybenzoate is directly formed from chorismate in bacteria, while it can be formed from either chorismate or tyrosine in yeast. The following biosynthesis of terpenoid moiety involves reactions of prenylation, decarboxylation, and three hydroxylations alternating with three methylations. The order of these reactions are somewhat different between bacteria and yeast. Phylloquinone (vitamin K1), menaquinone (vitamin K2), and tocopherol (vitamin E) are fat-soluble vitamins. Phylloquinone is a compound present in all photosynthetic plants serving as a cofactor for photosystem I-mediated electron transport. Menaquinone is an obligatory component of the electron-transfer pathway in bacteria.

## Menaquinone biosynthesis, chorismate (+ polyprenyl-PP) => menaquinol (module M00116, partly present)
(1) Chorismate <=> Isochorismate (R01717, EC 5.4.4.2). Catalysed by isochorismate synthase: C6V83_03640, C6V83_07845.
(2) Isochorismate => 2-Succinyl-5-enolpyruvyl-6-hydroxy-3-cyclohexene-1-carboxylate. Isochorismate + 2-Oxoglutarate <=> 2-Succinyl-5-enolpyruvyl-6-hydroxy-3-cyclohexene-1-carboxylate + CO2 (R08165, EC 2.2.1.9). Catalysed by 2-succinyl-5-enolpyruvyl-6-hydroxy-3-cyclohexene-1-carboxylate synthase: C6V83_16835.
(3) 2-Succinyl-5-enolpyruvyl-6-hydroxy-3-cyclohexene-1-carboxylate => (1R,6R)-6-Hydroxy-2-succinylcyclohexa-2,4-diene-1-carboxylate. Reaction R08166. No gene is listed for this step.
(4) (1R,6R)-6-Hydroxy-2-succinylcyclohexa-2,4-diene-1-carboxylate => 2-Succinylbenzoate. 2-Succinylbenzoate + H2O <=> (1R,6R)-6-Hydroxy-2-succinylcyclohexa-2,4-diene-1-carboxylate (R04031, EC 4.2.1.113). Catalysed by o-succinylbenzoate synthase: C6V83_16295.
(5) 2-Succinylbenzoate => 2-Succinylbenzoyl-CoA. ATP + 2-Succinylbenzoate + CoA <=> AMP + Diphosphate + 2-Succinylbenzoyl-CoA (R04030, EC 6.2.1.26). Catalysed by o-succinylbenzoate---CoA ligase: C6V83_16890.
(6) 2-Succinylbenzoyl-CoA <=> 1,4-Dihydroxy-2-naphthoyl-CoA. 2-Succinylbenzoyl-CoA <=> 1,4-Dihydroxy-2-naphthoyl-CoA + H2O (R07263, EC 4.1.3.36). Catalysed by naphthoate synthase: C6V83_16860.
(7) 1,4-Dihydroxy-2-naphthoyl-CoA => 1,4-Dihydroxy-2-naphthoate. 1,4-Dihydroxy-2-naphthoyl-CoA + H2O <=> 1,4-Dihydroxy-2-naphthoate + CoA (R07262, EC 3.1.2.28). Catalysed by 1,4-dihydroxy-2-naphthoyl-CoA hydrolase: C6V83_11670.
(8) 1,4-Dihydroxy-2-naphthoate + all-trans-Polyprenyl diphosphate => Demethylmenaquinol. all-trans-Polyprenyl diphosphate + 1,4-Dihydroxy-2-naphthoate <=> Demethylmenaquinol + Diphosphate + CO2 (R10757, EC 2.5.1.74). Catalysed by 1,4-dihydroxy-2-naphthoate polyprenyltransferase: C6V83_16910.
(9) Demethylmenaquinol => Menaquinol. Demethylmenaquinol + S-Adenosyl-L-methionine <=> Menaquinol + S-Adenosyl-L-homocysteine (R09736, EC 2.1.1.163). Catalysed by demethylmenaquinone methyltransferase / 2-methoxy-6-polyprenyl-1,4-benzoquinol methylase: C6V83_16825.

## Further reactions
* 2-Methoxy-6-all-trans-polyprenyl-1,4-benzoquinol => 5-Methoxy-2-methyl-3-(all-trans-polyprenyl)benzene-1,4-diol. S-Adenosyl-L-methionine + 2-Methoxy-6-all-trans-polyprenyl-1,4-benzoquinol <=> S-Adenosyl-L-homocysteine + 5-Methoxy-2-methyl-3-(all-trans-polyprenyl)benzene-1,4-diol (R09737, EC 2.1.1.201). Catalysed by demethylmenaquinone methyltransferase / 2-methoxy-6-polyprenyl-1,4-benzoquinol methylase: C6V83_16825.
* 2-Polyprenyl-6-methoxy-1,4-benzoquinone + S-Adenosyl-L-methionine <=> 2-Polyprenyl-3-methyl-6-methoxy-1,4-benzoquinone + S-Adenosyl-L-homocysteine (R08774). Catalysed by demethylmenaquinone methyltransferase / 2-methoxy-6-polyprenyl-1,4-benzoquinol methylase: C6V83_16825.

## Compounds on the reference map, across all species
L-Tyrosine; 4-Hydroxybenzoate; p-Coumaroyl-CoA; Chorismate; Geranyl diphosphate; Geranylgeranyl diphosphate; Ubiquinol; trans-Cinnamate; Homogentisate; 4-Coumarate; Menaquinone; Isochorismate; 3-(4-Hydroxyphenyl)pyruvate; Phylloquinone; alpha-Tocopherol; gamma-Tocopherol; 2-Succinylbenzoate; 4-Hydroxybenzoyl-CoA; 2-Succinylbenzoyl-CoA; Phylloquinol; 1,4-Dihydroxy-2-naphthoate; (R)-3-(4-Hydroxyphenyl)lactate; 4-(beta-D-Glucosyloxy)benzoate; all-trans-Nonaprenyl diphosphate; Phytyl diphosphate; 2-Polyprenylphenol; (1R,6R)-6-Hydroxy-2-succinylcyclohexa-2,4-diene-1-carboxylate; Menaquinol; all-trans-Polyprenyl diphosphate; 4-Hydroxy-3-polyprenylbenzoate; Vitamin K1 epoxide; Spirodilactone; Geranylhydroquinone; 2-Phytyl-1,4-naphthoquinone; delta-Tocopherol; beta-Tocopherol; alpha-Tocotrienol; beta-Tocotrienol; gamma-Tocotrienol; delta-Tocotrienol; 1,4-Dihydroxy-2-naphthoyl-CoA; 2-Methyl-6-phytylquinol; 2,3-Dimethyl-5-phytylquinol; 2-Succinyl-5-enolpyruvyl-6-hydroxy-3-cyclohexene-1-carboxylate; Plastoquinol-9; Futalosine; Dehypoxanthine futalosine; Cyclic dehypoxanthine futalosine; 1,4-Dihydroxy-6-naphthoate; Shikonin; 2-Polyprenyl-6-hydroxyphenol; 2-Polyprenyl-6-methoxyphenol; 3,4-Dihydroxy-5-polyprenylbenzoate; 3-Methoxy-4-hydroxy-5-polyprenylbenzoate; 2-Methyl-6-solanyl-1,4-benzoquinol; Geranyl-hydroxybenzoate; 3''-Hydroxy-geranylhydroquinone; Deoxyshikonin; Dihydroechinofuran; Dihydroshikonofuran; Demethylmenaquinol; 2-Methoxy-6-all-trans-polyprenyl-1,4-benzoquinol; 5-Methoxy-2-methyl-3-(all-trans-polyprenyl)benzene-1,4-diol; 2,3-Epoxymenaquinone; 6-Geranylgeranyl-2-methylbenzene-1,4-diol; 6-Geranylgeranyl-2,3-dimethylbenzene-1,4-diol; 3-[(1-Carboxyvinyl)oxy]benzoate; 6-Amino-6-deoxyfutalosine; Demethylphylloquinol; 3-Demethylubiquinol; 2-Carboxy-1,4-naphthoquinone

## Related pathways
* Oxidative phosphorylation; Phenylalanine, tyrosine and tryptophan biosynthesis; Terpenoid backbone biosynthesis
